Organism: Aeromonas sobria. Proteins placed by automatic annotation (unreviewed entries).

Sub-pathway: pyridoxine 5'-phosphate from D-erythrose 4-phosphate
Step 1 of 5: erythrose-4-phosphate dehydrogenase (EC 1.2.1.72). Genes: epd (CJP16_17720, A0A2N3ILR9)
  D-erythrose 4-phosphate + NAD(+) + H2O = 4-phospho-D-erythronate + NADH + 2 H(+) [RHEA:12056]
Step 2 of 5: 4-phosphoerythronate dehydrogenase (EC 1.1.1.290). Genes: pdxB (CJP16_13065, A0A2N3IW35)
  4-phospho-D-erythronate + NAD(+) = (R)-3-hydroxy-2-oxo-4-phosphooxybutanoate + NADH + H(+) [RHEA:18829]
Step 3 of 5: phosphoserine transaminase (EC 2.6.1.52). Genes: serC (CJP16_10225, A0A2N3IZ85)
  4-(phosphooxy)-L-threonine + 2-oxoglutarate = (R)-3-hydroxy-2-oxo-4-phosphooxybutanoate + L-glutamate [RHEA:16573]
  O-phospho-L-serine + 2-oxoglutarate = 3-phosphooxypyruvate + L-glutamate [RHEA:14329]
Step 4 of 5: 4-hydroxythreonine-4-phosphate dehydrogenase (EC 1.1.1.262). Genes: pdxA (CJP16_04630, A0A2N3J5D6)
  4-(phosphooxy)-L-threonine + NAD(+) = 3-amino-2-oxopropyl phosphate + CO2 + NADH [RHEA:32275]
Step 5 of 5: pyridoxine 5'-phosphate synthase (EC 2.6.99.2). Genes: pdxJ (CJP16_17020, A0A2N3IRP8)
  3-amino-2-oxopropyl phosphate + 1-deoxy-D-xylulose 5-phosphate = pyridoxine 5'-phosphate + phosphate + 2 H2O + H(+) [RHEA:15265]

Pathway: pyridoxine 5'-phosphate biosynthesis (cofactor biosynthesis) in Aeromonas sobria.
